UDP-N-acetyl-alpha-D-glucosamine biosynthesis in Vulcanibacillus modesticaldus

Class: Nucleotide-sugar biosynthesis. Proteins placed by automatic annotation (unreviewed entries).

Sub-pathway: UDP-N-acetyl-alpha-D-glucosamine from N-acetyl-alpha-D-glucosamine 1-phosphate
Step 1 of 1: UDP-N-acetylglucosamine diphosphorylase (EC 2.7.7.23); glucosamine-1-phosphate N-acetyltransferase (EC 2.3.1.157). Genes: glmU (BHF71_05140, A0A1D2YXB7)
  N-acetyl-alpha-D-glucosamine 1-phosphate + UTP + H(+) = UDP-N-acetyl-alpha-D-glucosamine + diphosphate [RHEA:13509]
  alpha-D-glucosamine 1-phosphate + acetyl-CoA = N-acetyl-alpha-D-glucosamine 1-phosphate + CoA + H(+) [RHEA:13725]
